# Amino sugar and nucleotide sugar metabolism - Terriglobus saanensis
KEGG pathway tsa00520
Organism: Terriglobus saanensis (Prokaryotes > Bacteria > Acidobacteriota > Terriglobus)
Projected from a reference pathway through KEGG orthologs, so not all of it need apply to this organism.
Class: Metabolism > Glycan biosynthesis and metabolism

UDP-MurNAc biosynthesis, Fru-6P => UDP-MurNAc (module M00995, complete in this genome):
Step 1: D-Fructose 6-phosphate => D-Glucosamine 6-phosphate. L-Glutamine + D-Fructose 6-phosphate <=> L-Glutamate + D-Glucosamine 6-phosphate (R00768, EC 2.6.1.16). Catalysed by glutamine---fructose-6-phosphate transaminase (isomerizing): AciPR4_0474, AciPR4_1443, AciPR4_2123, AciPR4_3390.
Step 2: D-Glucosamine 6-phosphate <=> alpha-D-Glucosamine 1-phosphate. alpha-D-Glucosamine 1-phosphate <=> D-Glucosamine 6-phosphate (R02060, EC 5.4.2.10). Catalysed by phosphoglucosamine mutase: AciPR4_1260.
Step 3: alpha-D-Glucosamine 1-phosphate => N-Acetyl-alpha-D-glucosamine 1-phosphate. Acetyl-CoA + alpha-D-Glucosamine 1-phosphate <=> CoA + N-Acetyl-alpha-D-glucosamine 1-phosphate (R05332, EC 2.3.1.157). Catalysed by bifunctional UDP-N-acetylglucosamine pyrophosphorylase / glucosamine-1-phosphate N-acetyltransferase: AciPR4_1228, AciPR4_1336.
Step 4: N-Acetyl-alpha-D-glucosamine 1-phosphate => UDP-N-acetyl-alpha-D-glucosamine. UTP + N-Acetyl-alpha-D-glucosamine 1-phosphate <=> Diphosphate + UDP-N-acetyl-alpha-D-glucosamine (R00416, EC 2.7.7.23). Catalysed by bifunctional UDP-N-acetylglucosamine pyrophosphorylase / glucosamine-1-phosphate N-acetyltransferase: AciPR4_1228, AciPR4_1336.
Step 5: UDP-N-acetyl-alpha-D-glucosamine => UDP-N-acetyl-3-(1-carboxyvinyl)-D-glucosamine. Phosphoenolpyruvate + UDP-N-acetyl-alpha-D-glucosamine <=> UDP-N-acetyl-3-(1-carboxyvinyl)-D-glucosamine + Orthophosphate (R00660, EC 2.5.1.7). Catalysed by UDP-N-acetylglucosamine 1-carboxyvinyltransferase: AciPR4_1343.
Step 6: UDP-N-acetyl-3-(1-carboxyvinyl)-D-glucosamine => UDP-N-acetylmuramate. UDP-N-acetylmuramate + NAD+ <=> UDP-N-acetyl-3-(1-carboxyvinyl)-D-glucosamine + NADH + H+ (R03191, EC 1.3.1.98). Catalysed by UDP-N-acetylmuramate dehydrogenase: AciPR4_1184. Alternatively: UDP-N-acetylmuramate + NADP+ <=> UDP-N-acetyl-3-(1-carboxyvinyl)-D-glucosamine + NADPH + H+ (R03192, EC 1.3.1.98). Catalysed by UDP-N-acetylmuramate dehydrogenase: AciPR4_1184.

UDP-Glc biosynthesis, Glc => UDP-Glc (module M00549, complete in this genome):
Step 1: alpha-D-Glucose => alpha-D-Glucose 6-phosphate. ATP + alpha-D-Glucose <=> ADP + alpha-D-Glucose 6-phosphate (R01786, EC 2.7.1.2). Catalysed by glucokinase: AciPR4_0517, AciPR4_3665. Alternatively: Polyphosphate + alpha-D-Glucose <=> Polyphosphate + alpha-D-Glucose 6-phosphate (R02189, EC 2.7.1.63). Catalysed by polyphosphate glucokinase: AciPR4_1745.
Step 2: alpha-D-Glucose 6-phosphate <=> D-Glucose 1-phosphate. D-Glucose 1-phosphate <=> alpha-D-Glucose 6-phosphate (R00959, EC 5.4.2.2). Catalysed by phosphoglucomutase: AciPR4_0641.
Step 3: D-Glucose 1-phosphate <=> UDP-glucose. UTP + D-Glucose 1-phosphate <=> Diphosphate + UDP-glucose (R00289, EC 2.7.7.9). Catalysed by UTP--glucose-1-phosphate uridylyltransferase: AciPR4_0539.

UDP-Gal biosynthesis, Gal => UDP-Gal (module M00554, complete in this genome):
Step 1: alpha-D-Galactose => alpha-D-Galactose 1-phosphate. ATP + alpha-D-Galactose <=> ADP + alpha-D-Galactose 1-phosphate (R01092, EC 2.7.1.6). Catalysed by galactokinase: AciPR4_1458, AciPR4_3631.
Step 2: alpha-D-Galactose 1-phosphate <=> UDP-alpha-D-galactose. UDP-glucose + alpha-D-Galactose 1-phosphate <=> D-Glucose 1-phosphate + UDP-alpha-D-galactose (R00955, EC 2.7.7.12). Catalysed by UDPglucose--hexose-1-phosphate uridylyltransferase: AciPR4_1459.

UDP-Galf biosynthesis, UDP-Glc => UDP-Galf (module M01004, complete in this genome):
Step 1: UDP-glucose <=> UDP-alpha-D-galactose (R00291, EC 5.1.3.2). Catalysed by UDP-glucose 4-epimerase: AciPR4_1144.
Step 2: UDP-alpha-D-galactose <=> UDP-alpha-D-galactofuranose (R00505, EC 5.4.99.9). Catalysed by UDP-galactopyranose mutase: AciPR4_0420.

GDP-Man biosynthesis, Fru-6P => GDP-Man (module M01000, partly present):
Step 1: D-Fructose 6-phosphate <=> D-Mannose 6-phosphate. D-Mannose 6-phosphate <=> D-Fructose 6-phosphate (R00772, EC 5.3.1.8). Catalysed by mannose-6-phosphate isomerase: AciPR4_2159.
Step 2: D-Mannose 6-phosphate <=> D-Mannose 1-phosphate. Reaction R01818. No gene is listed for this step.
Step 3: D-Mannose 1-phosphate <=> GDP-mannose. GTP + D-Mannose 1-phosphate <=> Diphosphate + GDP-mannose (R00885, EC 2.7.7.13). Catalysed by mannose-1-phosphate guanylyltransferase: AciPR4_2708.

Further reactions:
1,6-Anhydro-N-acetyl-beta-muramate => N-Acetylmuramic acid 6-phosphate. ATP + 1,6-Anhydro-N-acetyl-beta-muramate + H2O <=> ADP + N-Acetylmuramic acid 6-phosphate (R12755, EC 2.7.1.170). Catalysed by anhydro-N-acetylmuramic acid kinase: AciPR4_1105.
UDP-glucose => UDP-glucuronate. UDP-glucose + H2O + 2 NAD+ <=> UDP-glucuronate + 2 NADH + 2 H+ (R00286, EC 1.1.1.22). Catalysed by UDPglucose 6-dehydrogenase: AciPR4_2176.
D-Glucosamine 6-phosphate => D-Fructose 6-phosphate. D-Glucosamine 6-phosphate + H2O <=> D-Fructose 6-phosphate + Ammonia (R00765, EC 3.5.99.6). Catalysed by glucosamine-6-phosphate deaminase: AciPR4_2730, AciPR4_2743.
Chitin => N-Acetyl-D-glucosamine. Chitin + H2O <=> N-Acetyl-D-glucosamine + Chitin (R01206, EC 3.2.1.14). Catalysed by chitinase: AciPR4_0403, AciPR4_0404, AciPR4_3327.
N-Acetyl-D-glucosamine 6-phosphate => D-Glucosamine 6-phosphate. N-Acetyl-D-glucosamine 6-phosphate + H2O <=> D-Glucosamine 6-phosphate + Acetate (R02059, EC 3.5.1.25). Catalysed by N-acetylglucosamine-6-phosphate deacetylase: AciPR4_0481.
Chitin => Chitobiose. Chitin + H2O <=> Chitobiose + Chitin (R02334, EC 3.2.1.14). Catalysed by chitinase: AciPR4_0403, AciPR4_0404, AciPR4_3327.
Chitobiose => N-Acetyl-D-glucosamine. Chitobiose + H2O <=> 2 N-Acetyl-D-glucosamine (R00022, EC 3.2.1.52). Catalysed by hexosaminidase: AciPR4_0345, AciPR4_1440, AciPR4_1683.
N-Acetylmuramic acid 6-phosphate <=> N-Acetyl-D-glucosamine 6-phosphate. (R)-Lactate + N-Acetyl-D-glucosamine 6-phosphate <=> N-Acetylmuramic acid 6-phosphate + H2O (R08555, EC 4.2.1.126). Catalysed by N-acetylmuramic acid 6-phosphate etherase: AciPR4_1345, AciPR4_3831.
alpha-D-Glucose 6-phosphate <=> beta-D-Fructose 6-phosphate (R02740, EC 5.3.1.9). Catalysed by glucose-6-phosphate isomerase: AciPR4_1748.
alpha-D-Glucose 6-phosphate <=> D-Fructose 6-phosphate (R13199, EC 5.3.1.9). Catalysed by glucose-6-phosphate isomerase: AciPR4_1748.
D-Glucose 1-phosphate <=> ADP-glucose. ATP + D-Glucose 1-phosphate <=> Diphosphate + ADP-glucose (R00948, EC 2.7.7.27). Catalysed by glucose-1-phosphate adenylyltransferase: AciPR4_3076.
D-Glucose 1-phosphate <=> CDP-glucose. CTP + D-Glucose 1-phosphate <=> Diphosphate + CDP-glucose (R00956, EC 2.7.7.33). Catalysed by glucose-1-phosphate cytidylyltransferase: AciPR4_1473.
D-Glucose 1-phosphate => dTDP-glucose. dTTP + D-Glucose 1-phosphate <=> Diphosphate + dTDP-glucose (R02328, EC 2.7.7.24). Catalysed by glucose-1-phosphate thymidylyltransferase: AciPR4_2070.
1,4-beta-D-Xylan => D-Xylose. D-Xylose + 1,4-beta-D-Xylan <=> 1,4-beta-D-Xylan + H2O (R01433, EC 3.2.1.37). Catalysed by xylan 1,4-beta-xylosidase: AciPR4_2661, AciPR4_3835.
UDP-L-arabinose <=> UDP-L-arabinofuranose (R09009, EC 5.4.99.9). Catalysed by UDP-galactopyranose mutase: AciPR4_0420.
Arabinan => L-Arabinose. Arabinan + H2O <=> Arabinan + L-Arabinose (R01762, EC 3.2.1.55). Catalysed by alpha-L-arabinofuranosidase: AciPR4_1708.
GDP-mannose <=> GDP-L-galactose (R00889, EC 5.1.3.18). Catalysed by GDP-D-mannose 3', 5'-epimerase: AciPR4_2599.
GDP-mannose <=> GDP-L-gulose (R07672, EC 5.1.3.18). Catalysed by GDP-D-mannose 3', 5'-epimerase: AciPR4_2599.
D-Fructose => D-Fructose 6-phosphate. ATP + D-Fructose <=> ADP + D-Fructose 6-phosphate (R00760, EC 2.7.1.4). Catalysed by fructokinase: AciPR4_1334, AciPR4_2300.

Modules complete in this genome:
UDP-Glc biosynthesis, Glc => UDP-Glc (M00549)
UDP-Gal biosynthesis, Gal => UDP-Gal (M00554)
UDP-GlcNAc biosynthesis, prokaryotes, Fru-6P => UDP-GlcNAc (M00909)
UDP-MurNAc biosynthesis, Fru-6P => UDP-MurNAc (M00995)
UDP-Galf biosynthesis, UDP-Glc => UDP-Galf (M01004)
